Fatty acid beta-oxidation in Williamsia limnetica

Class: Lipid metabolism. Proteins placed by automatic annotation (unreviewed entries).

Member: enoyl-CoA hydratase (EC 4.2.1.17); 3-hydroxyacyl-CoA dehydrogenase (EC 1.1.1.35). Genes: DFR67_105250 (A0A318RRF7)
  a (3S)-3-hydroxyacyl-CoA = a (2E)-enoyl-CoA + H2O [RHEA:16105]
  a (3S)-3-hydroxyacyl-CoA + NAD(+) = a 3-oxoacyl-CoA + NADH + H(+) [RHEA:22432]
  a 4-saturated-(3S)-3-hydroxyacyl-CoA = a (3E)-enoyl-CoA + H2O [RHEA:20724]
